Pathway: Bacterial chemotaxis - Eubacterium siraeum V10Sc8a
KEGG pathway esr02030
Organism: Eubacterium siraeum V10Sc8a (Prokaryotes > Bacteria > Clostridia > unclassified Oscillospiraceae)
Genes are placed on KEGG's reference pathway by orthology. The organism may not use every step.
Class: Cellular Processes > Cell motility

Chemotaxis is the process by which cells sense chemical gradients in their environment and then move towards more favorable conditions. In chemotaxis, events at the receptors control autophosphorylation of the CheA histidine kinase, and the phosphohistidine is the substrate for the response regulator CheY, which catalyzes the transfer of the phosphoryl group to a conserved aspartate. The resulting CheY-P can interact with the switch mechanism in the motor. This interaction causes a change in behavior, such as in direction or speed of rotation of flagella.

Interactions and regulation (reference wiring, genes placed by orthology)
  Key: -> activation, -| inhibition, => induced expression, =| repressed expression, --- binding, -+- dissociation, ..> indirect effect, -/- lost interaction, ... state change.
  ES1_13840 [cheA] -> ES1_03660 [cheY]/ES1_25310 [cheY]; ES1_08280 [cheV] (phosphorylation)
  ES1_03660 [cheY]/ES1_25310 [cheY] ..> the complex of ES1_25300 [fliN] + ES1_25290 [fliM] + ES1_25170 [fliG]
  ES1_03660 [cheY]/ES1_25310 [cheY] -+- ES1_25410 [cheC]
  the complex of ES1_25300 [fliN] + ES1_25290 [fliM] + ES1_25170 [fliG] ..> ES1_25280 [motB]
  ES1_13820 [cheR] -> ES1_00180 [mcp] group (ES1_00180 [mcp], ES1_00960 [mcp], ES1_10110 [mcp], ES1_14190 [mcp], ES1_26000 [mcp]) (methylation, inhibition)
  ES1_00180 [mcp] group -> ES1_13840 [cheA]
  ES1_25300 [fliN] -| ES1_03660 [cheY]/ES1_25310 [cheY] (dephosphorylation)

Genes
  ES1_00180: Methyl-accepting chemotaxis protein [K03406]
  ES1_00960: Methyl-accepting chemotaxis protein [K03406]
  ES1_10110: Methyl-accepting chemotaxis protein [K03406]
  ES1_14190: Methyl-accepting chemotaxis protein [K03406]
  ES1_26000: Methyl-accepting chemotaxis protein [K03406]
  ES1_13840: Chemotaxis protein histidine kinase and related kinases [K03407; EC 2.7.13.3]
  ES1_03660: Response regulator containing CheY-like receiver, AAA-type ATPase, and DNA-binding domains [K03413]
  ES1_25310: Response regulator containing CheY-like receiver, AAA-type ATPase, and DNA-binding domains [K03413]
  ES1_25410: Chemotaxis protein CheC, inhibitor of MCP methylation [K03410]
  ES1_08280: Chemotaxis signal transduction protein [K03415]
  ES1_13820: MCP methyltransferase, CheR-type [K00575; EC 2.1.1.80]
  ES1_25170: flagellar motor switch protein FliG [K02410]
  ES1_25290: Flagellar motor switch protein [K02416]
  ES1_25300: flagellar motor switch protein FliN [K02417]
  ES1_25280: Flagellar motor protein [K02557]
